Organism: Lupinus albus
Source: MapMan bin assignment (PLAZA 5.0)

Genes assigned to this bin (1):
- Lalb_Chr23g0278321

MapMan bin: DNA damage response > nonhomologous end-joining (NHEJ) repair > KU-helicase-associated DNA exonuclease (WEX)
Identifier: 14.4.2
Parent bin: DNA damage response > nonhomologous end-joining (NHEJ) repair
